Urate degradation in Periophthalmus magnuspinnatus

Class: Purine metabolism. Proteins placed by automatic annotation (unreviewed entries).

Sub-pathway: (S)-allantoin from urate
Step 1 of 3: factor independent urate hydroxylase (EC 1.7.3.3). Genes: ENSPMGG00000011425.1 (A0A3B4AA16)
  urate + O2 + H2O = 5-hydroxyisourate + H2O2 [RHEA:21368]
Step 3 of 3: 2-oxo-4-hydroxy-4-carboxy-5-ureidoimidazoline decarboxylase (EC 4.1.1.97). Genes: ENSPMGG00000023762.1 (A0A3B4BLY8)
  5-hydroxy-2-oxo-4-ureido-2,5-dihydro-1H-imidazole-5-carboxylate + H(+) = (S)-allantoin + CO2 [RHEA:26301]
